Polyamine metabolism > spermidine biosynthesis > spermidine synthase
Glycine max, MapMan bin assignment (PLAZA 5.0)

Identifier: 8.2.2
Parent bin: Polyamine metabolism > spermidine biosynthesis

Genes assigned to this bin (4):
LOC100776863 LOC100790506 LOC100792107 LOC100812978
